Styrene degradation in Mammaliicoccus sciuri
Subsystem of 1296.67 (emmamglass/ProbioticsAndWomensHealth), a genome-scale metabolic model of Mammaliicoccus sciuri. It holds 3 reactions and 5 genes.
The model file names no subsystems; reactions are grouped by the subsystem or pathway that their identifiers have in BiGG, VMH, KEGG or MetaCyc, so a group may be only a fragment of its pathway.
Gene identifiers with a prefix, such as vei:Veis_0353, appear to be sequence matches in KEGG and can belong to other species.

1. Acrylamidase (rxn38278_c), EC 3.5.1.4
   Acrylamide + H2O => Acrylate + NH3  (cytosol)
   Genes: vei:Veis_0353 or mvq:MYVA_1393 or lagg:B0E33_10030

2. rxn03704 (rxn03704_c), EC 1.13.11.2
   3-Vinylcatechol + O2 => 2-Hydroxy-6-oxoocta-2,4,7-trienoate + H+  (cytosol)
   Genes: sscu:CEP64_01530

3. rxn03798 (rxn03798_c), EC 2.8.3.1
   Acetate + Lactoyl-CoA <=> Acetyl-CoA + L-Lactate  (cytosol)
   Genes: sscu:CEP64_00180